Tp57577_TGAC_v2_gene4845 targets
Trifolium pratense, PlantRegMap

Method: promoter scan with the factor's binding motif, no further support

Genes with the motif in their promoter (387):
Tp57577_TGAC_v2_gene10144, Tp57577_TGAC_v2_gene10159, Tp57577_TGAC_v2_gene10207, Tp57577_TGAC_v2_gene10257, Tp57577_TGAC_v2_gene10272, Tp57577_TGAC_v2_gene10513, Tp57577_TGAC_v2_gene1057, Tp57577_TGAC_v2_gene10659, Tp57577_TGAC_v2_gene10673, Tp57577_TGAC_v2_gene1079, Tp57577_TGAC_v2_gene10883, Tp57577_TGAC_v2_gene10974, Tp57577_TGAC_v2_gene1125, Tp57577_TGAC_v2_gene11299, Tp57577_TGAC_v2_gene11304, Tp57577_TGAC_v2_gene11308, Tp57577_TGAC_v2_gene11516, Tp57577_TGAC_v2_gene11538, Tp57577_TGAC_v2_gene11748, Tp57577_TGAC_v2_gene12038, Tp57577_TGAC_v2_gene12049, Tp57577_TGAC_v2_gene12117, Tp57577_TGAC_v2_gene12387, Tp57577_TGAC_v2_gene12412, Tp57577_TGAC_v2_gene12414,
Tp57577_TGAC_v2_gene12428, Tp57577_TGAC_v2_gene12586, Tp57577_TGAC_v2_gene12605, Tp57577_TGAC_v2_gene12690, Tp57577_TGAC_v2_gene12770, Tp57577_TGAC_v2_gene12920, Tp57577_TGAC_v2_gene13183, Tp57577_TGAC_v2_gene13316, Tp57577_TGAC_v2_gene13331, Tp57577_TGAC_v2_gene13571, Tp57577_TGAC_v2_gene13753, Tp57577_TGAC_v2_gene13883, Tp57577_TGAC_v2_gene14019, Tp57577_TGAC_v2_gene14249, Tp57577_TGAC_v2_gene14391, Tp57577_TGAC_v2_gene1442, Tp57577_TGAC_v2_gene14461, Tp57577_TGAC_v2_gene14555, Tp57577_TGAC_v2_gene14556, Tp57577_TGAC_v2_gene14731, Tp57577_TGAC_v2_gene14783, Tp57577_TGAC_v2_gene14917, Tp57577_TGAC_v2_gene1507, Tp57577_TGAC_v2_gene15122, Tp57577_TGAC_v2_gene15130,
Tp57577_TGAC_v2_gene15157, Tp57577_TGAC_v2_gene152, Tp57577_TGAC_v2_gene15244, Tp57577_TGAC_v2_gene1525, Tp57577_TGAC_v2_gene15299, Tp57577_TGAC_v2_gene15337, Tp57577_TGAC_v2_gene15382, Tp57577_TGAC_v2_gene15417, Tp57577_TGAC_v2_gene15572, Tp57577_TGAC_v2_gene15616, Tp57577_TGAC_v2_gene15674, Tp57577_TGAC_v2_gene15748, Tp57577_TGAC_v2_gene1579, Tp57577_TGAC_v2_gene15901, Tp57577_TGAC_v2_gene15902, Tp57577_TGAC_v2_gene1598, Tp57577_TGAC_v2_gene16068, Tp57577_TGAC_v2_gene16112, Tp57577_TGAC_v2_gene16264, Tp57577_TGAC_v2_gene16316, Tp57577_TGAC_v2_gene16351, Tp57577_TGAC_v2_gene16411, Tp57577_TGAC_v2_gene16510, Tp57577_TGAC_v2_gene16573, Tp57577_TGAC_v2_gene16710,
Tp57577_TGAC_v2_gene16733, Tp57577_TGAC_v2_gene16802, Tp57577_TGAC_v2_gene16831, Tp57577_TGAC_v2_gene16834, Tp57577_TGAC_v2_gene16843, Tp57577_TGAC_v2_gene17310, Tp57577_TGAC_v2_gene1737, Tp57577_TGAC_v2_gene17957, Tp57577_TGAC_v2_gene18009, Tp57577_TGAC_v2_gene1804, Tp57577_TGAC_v2_gene18079, Tp57577_TGAC_v2_gene18096, Tp57577_TGAC_v2_gene18380, Tp57577_TGAC_v2_gene18491, Tp57577_TGAC_v2_gene18596, Tp57577_TGAC_v2_gene18624, Tp57577_TGAC_v2_gene1864, Tp57577_TGAC_v2_gene18694, Tp57577_TGAC_v2_gene19111, Tp57577_TGAC_v2_gene19112, Tp57577_TGAC_v2_gene1913, Tp57577_TGAC_v2_gene19197, Tp57577_TGAC_v2_gene1920, Tp57577_TGAC_v2_gene19352, Tp57577_TGAC_v2_gene19580,
Tp57577_TGAC_v2_gene19788, Tp57577_TGAC_v2_gene20039, Tp57577_TGAC_v2_gene20123, Tp57577_TGAC_v2_gene20247, Tp57577_TGAC_v2_gene20275, Tp57577_TGAC_v2_gene20276, Tp57577_TGAC_v2_gene20409, Tp57577_TGAC_v2_gene20451, Tp57577_TGAC_v2_gene2064, Tp57577_TGAC_v2_gene20934, Tp57577_TGAC_v2_gene21407, Tp57577_TGAC_v2_gene21552, Tp57577_TGAC_v2_gene21689, Tp57577_TGAC_v2_gene2199, Tp57577_TGAC_v2_gene2214, Tp57577_TGAC_v2_gene22238, Tp57577_TGAC_v2_gene2237, Tp57577_TGAC_v2_gene22404, Tp57577_TGAC_v2_gene22528, Tp57577_TGAC_v2_gene22538, Tp57577_TGAC_v2_gene22663, Tp57577_TGAC_v2_gene2269, Tp57577_TGAC_v2_gene2270, Tp57577_TGAC_v2_gene22751, Tp57577_TGAC_v2_gene22762,
Tp57577_TGAC_v2_gene22816, Tp57577_TGAC_v2_gene22998, Tp57577_TGAC_v2_gene2305, Tp57577_TGAC_v2_gene23061, Tp57577_TGAC_v2_gene23162, Tp57577_TGAC_v2_gene23207, Tp57577_TGAC_v2_gene23476, Tp57577_TGAC_v2_gene23498, Tp57577_TGAC_v2_gene23520, Tp57577_TGAC_v2_gene23531, Tp57577_TGAC_v2_gene23677, Tp57577_TGAC_v2_gene2375, Tp57577_TGAC_v2_gene23840, Tp57577_TGAC_v2_gene23870, Tp57577_TGAC_v2_gene23881, Tp57577_TGAC_v2_gene24227, Tp57577_TGAC_v2_gene24228, Tp57577_TGAC_v2_gene24250, Tp57577_TGAC_v2_gene24252, Tp57577_TGAC_v2_gene24338, Tp57577_TGAC_v2_gene24357, Tp57577_TGAC_v2_gene24398, Tp57577_TGAC_v2_gene24402, Tp57577_TGAC_v2_gene24652, Tp57577_TGAC_v2_gene24788,
Tp57577_TGAC_v2_gene24798, Tp57577_TGAC_v2_gene24819, Tp57577_TGAC_v2_gene24892, Tp57577_TGAC_v2_gene24936, Tp57577_TGAC_v2_gene25133, Tp57577_TGAC_v2_gene25148, Tp57577_TGAC_v2_gene25271, Tp57577_TGAC_v2_gene25373, Tp57577_TGAC_v2_gene25643, Tp57577_TGAC_v2_gene2566, Tp57577_TGAC_v2_gene25712, Tp57577_TGAC_v2_gene25775, Tp57577_TGAC_v2_gene25781, Tp57577_TGAC_v2_gene26216, Tp57577_TGAC_v2_gene2646, Tp57577_TGAC_v2_gene26592, Tp57577_TGAC_v2_gene26702, Tp57577_TGAC_v2_gene26742, Tp57577_TGAC_v2_gene2682, Tp57577_TGAC_v2_gene26906, Tp57577_TGAC_v2_gene26938, Tp57577_TGAC_v2_gene27309, Tp57577_TGAC_v2_gene27580, Tp57577_TGAC_v2_gene27593, Tp57577_TGAC_v2_gene27740,
Tp57577_TGAC_v2_gene27766, Tp57577_TGAC_v2_gene27799, Tp57577_TGAC_v2_gene2792, Tp57577_TGAC_v2_gene27971, Tp57577_TGAC_v2_gene28141, Tp57577_TGAC_v2_gene28173, Tp57577_TGAC_v2_gene28370, Tp57577_TGAC_v2_gene2850, Tp57577_TGAC_v2_gene28500, Tp57577_TGAC_v2_gene28510, Tp57577_TGAC_v2_gene28538, Tp57577_TGAC_v2_gene2857, Tp57577_TGAC_v2_gene28636, Tp57577_TGAC_v2_gene28707, Tp57577_TGAC_v2_gene28780, Tp57577_TGAC_v2_gene28804, Tp57577_TGAC_v2_gene28946, Tp57577_TGAC_v2_gene28960, Tp57577_TGAC_v2_gene28970, Tp57577_TGAC_v2_gene29002, Tp57577_TGAC_v2_gene29032, Tp57577_TGAC_v2_gene29064, Tp57577_TGAC_v2_gene29251, Tp57577_TGAC_v2_gene29301, Tp57577_TGAC_v2_gene29304,
Tp57577_TGAC_v2_gene29311, Tp57577_TGAC_v2_gene29370, Tp57577_TGAC_v2_gene29404, Tp57577_TGAC_v2_gene29654, Tp57577_TGAC_v2_gene29818, Tp57577_TGAC_v2_gene29842, Tp57577_TGAC_v2_gene29913, Tp57577_TGAC_v2_gene29928, Tp57577_TGAC_v2_gene30029, Tp57577_TGAC_v2_gene30054, Tp57577_TGAC_v2_gene3006, Tp57577_TGAC_v2_gene3015, Tp57577_TGAC_v2_gene30214, Tp57577_TGAC_v2_gene30237, Tp57577_TGAC_v2_gene30420, Tp57577_TGAC_v2_gene30543, Tp57577_TGAC_v2_gene30595, Tp57577_TGAC_v2_gene30750, Tp57577_TGAC_v2_gene30820, Tp57577_TGAC_v2_gene30963, Tp57577_TGAC_v2_gene30967, Tp57577_TGAC_v2_gene31125, Tp57577_TGAC_v2_gene31141, Tp57577_TGAC_v2_gene31254, Tp57577_TGAC_v2_gene31263,
Tp57577_TGAC_v2_gene31310, Tp57577_TGAC_v2_gene31326, Tp57577_TGAC_v2_gene31379, Tp57577_TGAC_v2_gene31582, Tp57577_TGAC_v2_gene31608, Tp57577_TGAC_v2_gene31610, Tp57577_TGAC_v2_gene31787, Tp57577_TGAC_v2_gene3179, Tp57577_TGAC_v2_gene31790, Tp57577_TGAC_v2_gene31840, Tp57577_TGAC_v2_gene32088, Tp57577_TGAC_v2_gene32145, Tp57577_TGAC_v2_gene32147, Tp57577_TGAC_v2_gene32196, Tp57577_TGAC_v2_gene32364, Tp57577_TGAC_v2_gene32528, Tp57577_TGAC_v2_gene3263, Tp57577_TGAC_v2_gene32674, Tp57577_TGAC_v2_gene32717, Tp57577_TGAC_v2_gene32807, Tp57577_TGAC_v2_gene32859, Tp57577_TGAC_v2_gene33044, Tp57577_TGAC_v2_gene33214, Tp57577_TGAC_v2_gene33238, Tp57577_TGAC_v2_gene33465,
Tp57577_TGAC_v2_gene33640, Tp57577_TGAC_v2_gene33765, Tp57577_TGAC_v2_gene33890, Tp57577_TGAC_v2_gene339, Tp57577_TGAC_v2_gene33960, Tp57577_TGAC_v2_gene34007, Tp57577_TGAC_v2_gene34024, Tp57577_TGAC_v2_gene34087, Tp57577_TGAC_v2_gene34096, Tp57577_TGAC_v2_gene34169, Tp57577_TGAC_v2_gene34292, Tp57577_TGAC_v2_gene34631, Tp57577_TGAC_v2_gene34890, Tp57577_TGAC_v2_gene34929, Tp57577_TGAC_v2_gene35236, Tp57577_TGAC_v2_gene35274, Tp57577_TGAC_v2_gene35375, Tp57577_TGAC_v2_gene35428, Tp57577_TGAC_v2_gene3568, Tp57577_TGAC_v2_gene35884, Tp57577_TGAC_v2_gene35910, Tp57577_TGAC_v2_gene35920, Tp57577_TGAC_v2_gene35979, Tp57577_TGAC_v2_gene35984, Tp57577_TGAC_v2_gene3601,
Tp57577_TGAC_v2_gene36309, Tp57577_TGAC_v2_gene36355, Tp57577_TGAC_v2_gene36531, Tp57577_TGAC_v2_gene36761, Tp57577_TGAC_v2_gene36776, Tp57577_TGAC_v2_gene36958, Tp57577_TGAC_v2_gene36994, Tp57577_TGAC_v2_gene37032, Tp57577_TGAC_v2_gene3704, Tp57577_TGAC_v2_gene37228, Tp57577_TGAC_v2_gene3726, Tp57577_TGAC_v2_gene37270, Tp57577_TGAC_v2_gene37359, Tp57577_TGAC_v2_gene37477, Tp57577_TGAC_v2_gene3765, Tp57577_TGAC_v2_gene37723, Tp57577_TGAC_v2_gene3775, Tp57577_TGAC_v2_gene37872, Tp57577_TGAC_v2_gene3792, Tp57577_TGAC_v2_gene380, Tp57577_TGAC_v2_gene38086, Tp57577_TGAC_v2_gene3834, Tp57577_TGAC_v2_gene38372, Tp57577_TGAC_v2_gene38391, Tp57577_TGAC_v2_gene38441,
Tp57577_TGAC_v2_gene38671, Tp57577_TGAC_v2_gene38699, Tp57577_TGAC_v2_gene38708, Tp57577_TGAC_v2_gene38744, Tp57577_TGAC_v2_gene38767, Tp57577_TGAC_v2_gene38825, Tp57577_TGAC_v2_gene38838, Tp57577_TGAC_v2_gene38842, Tp57577_TGAC_v2_gene38843, Tp57577_TGAC_v2_gene38951, Tp57577_TGAC_v2_gene38959, Tp57577_TGAC_v2_gene3896, Tp57577_TGAC_v2_gene39070, Tp57577_TGAC_v2_gene39082, Tp57577_TGAC_v2_gene3913, Tp57577_TGAC_v2_gene39279, Tp57577_TGAC_v2_gene39431, Tp57577_TGAC_v2_gene39483, Tp57577_TGAC_v2_gene3956, Tp57577_TGAC_v2_gene39680, Tp57577_TGAC_v2_gene39966, Tp57577_TGAC_v2_gene39974, Tp57577_TGAC_v2_gene40100, Tp57577_TGAC_v2_gene40250, Tp57577_TGAC_v2_gene40510,
Tp57577_TGAC_v2_gene4170, Tp57577_TGAC_v2_gene4186, Tp57577_TGAC_v2_gene4434, Tp57577_TGAC_v2_gene4534, Tp57577_TGAC_v2_gene454, Tp57577_TGAC_v2_gene4637, Tp57577_TGAC_v2_gene4733, Tp57577_TGAC_v2_gene4822, Tp57577_TGAC_v2_gene4938, Tp57577_TGAC_v2_gene4954, Tp57577_TGAC_v2_gene4975, Tp57577_TGAC_v2_gene5356, Tp57577_TGAC_v2_gene5480, Tp57577_TGAC_v2_gene585, Tp57577_TGAC_v2_gene5876, Tp57577_TGAC_v2_gene5908, Tp57577_TGAC_v2_gene5982, Tp57577_TGAC_v2_gene6078, Tp57577_TGAC_v2_gene6126, Tp57577_TGAC_v2_gene6129, Tp57577_TGAC_v2_gene6282, Tp57577_TGAC_v2_gene6332, Tp57577_TGAC_v2_gene6370, Tp57577_TGAC_v2_gene6701, Tp57577_TGAC_v2_gene6908,
Tp57577_TGAC_v2_gene6932, Tp57577_TGAC_v2_gene6977, Tp57577_TGAC_v2_gene7133, Tp57577_TGAC_v2_gene724, Tp57577_TGAC_v2_gene7495, Tp57577_TGAC_v2_gene7725, Tp57577_TGAC_v2_gene7797, Tp57577_TGAC_v2_gene7906, Tp57577_TGAC_v2_gene8006, Tp57577_TGAC_v2_gene8116, Tp57577_TGAC_v2_gene8122, Tp57577_TGAC_v2_gene8144, Tp57577_TGAC_v2_gene8195, Tp57577_TGAC_v2_gene8294, Tp57577_TGAC_v2_gene8354, Tp57577_TGAC_v2_gene839, Tp57577_TGAC_v2_gene8424, Tp57577_TGAC_v2_gene8579, Tp57577_TGAC_v2_gene8644, Tp57577_TGAC_v2_gene8838, Tp57577_TGAC_v2_gene9054, Tp57577_TGAC_v2_gene9064, Tp57577_TGAC_v2_gene9104, Tp57577_TGAC_v2_gene9170, Tp57577_TGAC_v2_gene9171,
Tp57577_TGAC_v2_gene918, Tp57577_TGAC_v2_gene9183, Tp57577_TGAC_v2_gene9281, Tp57577_TGAC_v2_gene9351, Tp57577_TGAC_v2_gene941, Tp57577_TGAC_v2_gene9434, Tp57577_TGAC_v2_gene9536, Tp57577_TGAC_v2_gene9547, Tp57577_TGAC_v2_gene9694, Tp57577_TGAC_v2_gene9747, Tp57577_TGAC_v2_gene9776, Tp57577_TGAC_v2_gene984
